Nucleotide interconversion in Sphingobium amiense NBRC 102518
Subsystem of AGORA2 Sphingobium amiense NBRC 102518, a genome-scale metabolic model of Sphingobium amiense NBRC 102518, version 2.01. It holds 42 reactions and 23 genes.

- AMP + ATP <=> 2 ADP in the cytosol. Adenylate Kinase (EC 2.7.4.3), encoded by SAM01S_RS18020. Rhea 12976; KEGG R00127; MetaNetX MNXR95450.
- ATP => 3,5-cyclic AMP(1-) + Diphosphate in the cytosol. Adenylate Cyclase (EC 4.6.1.1), encoded by SAM01S_RS00230 or SAM01S_RS00230. Rhea 15392; KEGG R00089; MetaNetX MNXR95444.
- ADPribose + H2O => AMP + 2 H+ + alpha-D-Ribose 5-phosphate in the cytosol. ADPribose Diphosphatase (EC 3.6.1.13), encoded by SAM01S_RS17180. MetaNetX MNXR95480.
- L-aspartate + GTP + IMP => N6-(1,2-Dicarboxyethyl)-AMP + GDP + 2 H+ + phosphate in the cytosol. Adenylosuccinate Synthase (EC 6.3.4.4), encoded by SAM01S_RS01805. Rhea 15756; KEGG R01135; MetaNetX MNXR95495.
- AMP + H2O => Adenine + alpha-D-Ribose 5-phosphate in the cytosol. AMP nucleosidase (EC 3.2.2.4), encoded by SAM01S_RS02140. MetaNetX MNXR68363.
- H2O + adenosine 3,5-bismonophosphate(4-) => AMP + phosphate in the cytosol. 3, 5-Bisphosphate Nucleotidase (EC 3.1.3.7, 3.1.3.97), no gene assigned. Rhea 10043; KEGG R00188; MetaNetX MNXR96321.
- ATP + CMP <=> ADP + CDP in the cytosol. Cytidylate Kinase (CMP) (EC 2.7.4.14, 2.7.4.25), encoded by SAM01S_RS02590. Rhea 11603; KEGG R00512; MetaNetX MNXR97047.
- ATP + CDP <=> ADP + CTP in the cytosol. Nucleoside-Diphosphate Kinase (ATP:CDP) (EC 2.7.4.6), encoded by SAM01S_RS07330. Rhea 25240; KEGG R00570; MetaNetX MNXR101936.
- CTP + H2O + H+ => Ammonium + UTP in the cytosol. dCTP deaminase (EC 3.5.4.13), encoded by SAM01S_RS05865. MetaNetX MNXR82167.
- ATP + Ammonium + UTP => ADP + CTP + 2 H+ + phosphate in the cytosol. CTP Synthase (NH3) (EC 6.3.4.2), encoded by SAM01S_RS19390. Rhea 16600; KEGG R00571; MetaNetX MNXR96944.
- ATP + UDP <=> ADP + UTP in the cytosol. Nucleoside-Diphosphate Kinase (ATP:UDP) (EC 2.7.4.6), encoded by SAM01S_RS07330. Rhea 25101; KEGG R00156; MetaNetX MNXR101935.
- CDP + Reduced thioredoxin => dCDP + H2O + Oxidized thioredoxin in the cytosol. Ribonucleoside-Diphosphate Reductase (CDP) (EC 1.17.4.1), encoded by SAM01S_RS08575 or SAM01S_RS08560. KEGG R02024; MetaNetX MNXR104064.
- ATP + dCMP <=> ADP + dCDP in the cytosol. Cytidylate Kinase (dCMP) (EC 2.7.4.13, 2.7.4.14, 2.7.4.25), encoded by SAM01S_RS02590. Rhea 25097; KEGG R01665; MetaNetX MNXR97053.
- ATP + dCDP <=> ADP + dCTP in the cytosol. Nucleoside-Diphosphate Kinase (ATP:dCDP) (EC 2.7.4.6), encoded by SAM01S_RS07330. Rhea 27681; KEGG R02326; MetaNetX MNXR101939.
- dCTP + H2O + H+ => dUTP + Ammonium in the cytosol. dCTP deaminase (EC 3.5.4.13), encoded by SAM01S_RS05865. Rhea 22683; KEGG R02325; MetaNetX MNXR97201.
- ATP + dUDP <=> ADP + dUTP in the cytosol. Nucleoside-Diphosphate Kinase (ATP:dUDP) (EC 2.7.4.6), encoded by SAM01S_RS07330. Rhea 28585; KEGG R02331; MetaNetX MNXR101938.
- ATP + dGMP <=> ADP + dGDP in the cytosol. Deoxyguanylate Kinase (dGMP:ATP) (EC 2.7.4.12, 2.7.4.13, 2.7.4.8), encoded by SAM01S_RS18125. Rhea 12700; KEGG R02090; MetaNetX MNXR97320.
- ATP + dGDP <=> ADP + dGTP in the cytosol. Nucleoside-Diphosphate Kinase (ATP:dGDP) (EC 2.7.4.6), encoded by SAM01S_RS07330. Rhea 27693; KEGG R01857; MetaNetX MNXR96118.
- dGTP + H2O => Deoxyguanosine + triphosphate(5-) in the cytosol. Nucleoside triphosphate tripolyhydrolase (EC 3.1.5.1), encoded by SAM01S_RS07125. MetaNetX MNXR69563.
- AMP + triphosphate(5-) <=> ADP + Diphosphate in the cytosol. adenylate kinase (Inorganic triphosphate) (EC 2.7.4.3), encoded by SAM01S_RS18020. MetaNetX MNXR480.
- ATP + Deoxyuridine => ADP + dUMP + H+ in the cytosol. Deoxyuridine Kinase (ATP:Deoxyuridine) (EC 2.7.1.145, 2.7.1.21), encoded by SAM01S_RS19345. Rhea 28209; KEGG R02099; MetaNetX MNXR97817.
- dUMP + 5,10-Methylenetetrahydrofolate => 7,8-Dihydrofolate + dTMP in the cytosol. Thymidylate Synthase (EC 2.1.1.45), encoded by SAM01S_RS14405. KEGG R02101; MetaNetX MNXR104889.
- ATP + dTMP => ADP + dTDP in the cytosol. DTMP Kinase (EC 2.7.4.12, 2.7.4.13, 2.7.4.9), encoded by SAM01S_RS02245. Rhea 13520; KEGG R02094; MetaNetX MNXR97804.
- ATP + dTDP <=> ADP + dTTP in the cytosol. Nucleoside-Diphosphate Kinase (ATP:dTDP) (EC 2.7.4.6), encoded by SAM01S_RS07330. Rhea 27685; KEGG R02093; MetaNetX MNXR101937.
- H2O + Hypoxanthine + NAD+ => H+ + NADH + Xanthine in the cytosol. hypoxanthine dehydrogenase (EC 1.17.1.4), encoded by SAM01S_RS21115. Rhea 24673; KEGG R01768; MetaNetX MNXR100747.
- H2O + IMP + NAD+ => H+ + NADH + Xanthosine 5-phosphate in the cytosol. IMP Dehydrogenase (EC 1.1.1.205), encoded by SAM01S_RS14985 or SAM01S_RS10785. Rhea 11711; KEGG R01130; MetaNetX MNXR100830.
- ATP + L-glutamine + H2O + Xanthosine 5-phosphate => AMP + L-glutamate + GMP + 2 H+ + Diphosphate in the cytosol. GMP Synthase (EC 6.3.5.2), encoded by SAM01S_RS01610. Rhea 11683; KEGG R01231; MetaNetX MNXR100384.
- ATP + GMP <=> ADP + GDP in the cytosol. Guanylate Kinase (GMP:ATP) (EC 2.7.4.8), encoded by SAM01S_RS18125. Rhea 20783; KEGG R00332; MetaNetX MNXR100144.
- dATP + GMP <=> dADP + GDP in the cytosol. guanylate kinase (GMPdATP) (EC 2.7.4.8), encoded by SAM01S_RS18125. MetaNetX MNXR69139.
- ATP + dADP <=> ADP + dATP in the cytosol. Nucleoside-Diphosphate Kinase (ATP:dADP) (EC 2.7.4.6), encoded by SAM01S_RS07330. Rhea 27677; KEGG R01137; MetaNetX MNXR101940.
- ATP + dAMP(2-) <=> ADP + dADP in the cytosol. ATP:AMP Phosphotransferase Ec:2.7.4.11, encoded by SAM01S_RS18020. MetaNetX MNXR68634.
- ATP + GDP <=> ADP + GTP in the cytosol. Nucleoside-Diphosphate Kinase (ATP:GDP) (EC 2.7.4.6), encoded by SAM01S_RS07330. Rhea 27689; KEGG R00330; MetaNetX MNXR96119.
- H2O + Guanosine 3,5-bis(diphosphate) => GDP + Diphosphate in the cytosol. guanosine-3,5-bis(diphosphate) 3-diphosphatase (EC 3.1.7.2), encoded by SAM01S_RS09530. MetaNetX MNXR69771.
- ADP + Reduced thioredoxin => dADP + H2O + Oxidized thioredoxin in the cytosol. Ribonucleoside-Diphosphate Reductase (ADP) (EC 1.17.4.1), encoded by SAM01S_RS08575 or SAM01S_RS08560. KEGG R02017; MetaNetX MNXR104060.
- GDP + Reduced thioredoxin => dGDP + H2O + Oxidized thioredoxin in the cytosol. Ribonucleoside-Diphosphate Reductase (GDP) (EC 1.17.4.1), encoded by SAM01S_RS08575 or SAM01S_RS08560. KEGG R02019; MetaNetX MNXR104062.
- Reduced thioredoxin + UDP => dUDP + H2O + Oxidized thioredoxin in the cytosol. Ribonucleoside-Diphosphate Reductase (UDP) (EC 1.17.4.1), encoded by SAM01S_RS08575 or SAM01S_RS08560. KEGG R02018; MetaNetX MNXR104066.
- ATP + H+ + sulfate => 5-adenylyl sulfate(2-) + Diphosphate in the cytosol. Sulfate Adenylyltransferase (EC 2.7.7.4), encoded by SAM01S_RS15245 or SAM01S_RS15240. KEGG R00529; MetaNetX MNXR104240.
- 5-adenylyl sulfate(2-) + ATP => ADP + H+ + Phosphoadenosine phosphosulfate in the cytosol. Adenylyl-Sulfate Kinase (EC 2.7.1.25), encoded by SAM01S_RS15240. Rhea 24155; KEGG R00509; MetaNetX MNXR95159.
- ATP + Thymidine => ADP + dTMP + H+ in the cytosol. Thymidine Kinase (ATP:Thymidine) (EC 2.7.1.145, 2.7.1.21), encoded by SAM01S_RS19345. KEGG R01567; MetaNetX MNXR104885.
- ATP + UMP => ADP + UDP in the cytosol. uridylate kinase (UMP) (EC 2.7.4.22), no gene assigned.
- Cytidine + ITP(3-) => CMP + H+ + IDP(3-) in the cytosol. ITPcytidine 5-phosphotransferase (EC 2.7.4.14), encoded by SAM01S_RS02590. MetaNetX MNXR73711.
- ATP + IDP(3-) <=> ADP + ITP(3-) in the cytosol. Nucleoside-Diphosphate Kinase (ATP:IDP) (EC 2.7.4.6), encoded by SAM01S_RS07330. Rhea 30350; KEGG R00722; MetaNetX MNXR101941.